Organism: Oryza alta
Source: MapMan bin assignment (PLAZA 5.0)

Genes assigned to this bin (4):
GWHGAZTO036663, GWHGAZTO046831, GWHGAZTO085560, GWHGAZTO093667

MapMan bin: Protein biosynthesis > ribosome biogenesis > large ribosomal subunit (LSU) > LSU proteome > component RPL13
Identifier: 17.1.2.1.13
Parent bin: Protein biosynthesis > ribosome biogenesis > large ribosomal subunit (LSU) > LSU proteome
